23S rRNA modification in Malaciobacter mytili LMG 24559

Genome GCF_003346775.1 (Campylobacterota); 5 of 12 orthologous groups present.

- RlmH, 23S rRNA pseudoU1915 N3-methylase RlmH (COG1576; EC 2.1.1.177): AMYT_RS02795 (WP_114841050.1, 153 aa)
  pseudouridine(1915) in 23S rRNA + S-adenosyl-L-methionine = N(3)-methylpseudouridine(1915) in 23S rRNA + S-adenosyl-L-homocysteine + H(+)
- RlmK, 23S rRNA G2069 N7-methylase RlmK or C1962 C5-methylase RlmI (COG1092; EC 2.1.1.264): AMYT_RS08790 (WP_114842175.1, 301 aa)
  guanosine(2069) in 23S rRNA + S-adenosyl-L-methionine = N(2)-methylguanosine(2069) in 23S rRNA + S-adenosyl-L-homocysteine + H(+)
- RlmN, 23S rRNA A2503 and tRNA A37 adenine C2-methylase RlmN (COG0820; EC 2.1.1.192): AMYT_RS00245 (WP_114840575.1, 355 aa)
  (1) adenosine(2503) in 23S rRNA + 2 reduced [2Fe-2S]-[ferredoxin] + 2 S-adenosyl-L-methionine = 2-methyladenosine(2503) in 23S rRNA + 5'-deoxyadenosine + L-methionine + 2 oxidized [2Fe-2S]-[ferredoxin] + S-adenosyl-L-homocysteine. (2) adenosine(37) in tRNA + 2 reduced [2Fe-2S]-[ferredoxin] + 2 S-adenosyl-L-methionine = 2-methyladenosine(37) in tRNA + 5'-deoxyadenosine + L-methionine + 2 oxidized [2Fe-2S]-[ferredoxin] + S-adenosyl-L-homocysteine
- RlhA, 23S rRNA C2501 and tRNA U34 5'-hydroxylation protein RlhA/YrrN/YrrO (COG0826): AMYT_RS11200 (WP_114842615.1, 431 aa)
- RluA, 23S rRNA- or tRNA-specific pseudouridine synthase RluA (COG0564; EC 5.4.99.28;EC 5.4.99.29): AMYT_RS00115 (WP_114840549.1, 298 aa), AMYT_RS06300 (WP_114841705.1, 328 aa), AMYT_RS11160 (WP_114842607.1, 247 aa)
  uridine(32) in tRNA = pseudouridine(32) in tRNA; uridine(746) in 23S rRNA = pseudouridine(746) in 23S rRNA
Not found in this genome: RlmE (COG0293), RlmF (COG3129), RlmJ (COG2961), RlmL (COG0116), RlmM (COG2933), MrnC (COG1939), YhaM (COG3481)
